Phospholipid metabolism in Actinomycetospora corticicola

Class: Lipid metabolism. Proteins placed by automatic annotation (unreviewed entries).

Other members. Genes: BJ983_002462 (A0A7Y9DVT5), BJ983_001722 (A0A7Y9J521)
